cellulose biosynthesis

Organism: Solanum lycopersicum
Source: TomatoCyc table of 20230103 (computationally predicted pathway/genome database)

Steps:
1. UDP-α-D-glucose + cellulose => cellulose + UDP (EC 2.4.1.12; CELLULOSE-SYNTHASE-UDP-FORMING-RXN)
   enzyme: cellulose synthase, encoded by Solyc01g087210.3, Solyc02g072240.3, Solyc03g005450.3, Solyc04g071650.4, Solyc04g072790.2, Solyc05g016470.1, Solyc07g005840.2, Solyc07g051820.3, Solyc07g065660.5, Solyc08g008390.3, Solyc08g023380.1, Solyc08g061100.3, Solyc08g082640.2, Solyc08g082650.2, Solyc08g082660.2, Solyc08g082670.4, Solyc09g031570.1, Solyc09g055560.1, Solyc09g072820.5, Solyc09g089577.1, Solyc10g038020.2, Solyc11g005560.3, Solyc11g050810.1, Solyc11g056590.2, Solyc12g014430.2, Solyc12g015770.3, Solyc12g056580.2

Genes (27): Solyc01g087210, Solyc02g072240, Solyc03g005450, Solyc04g071650, Solyc04g072790, Solyc05g016470, Solyc07g005840, Solyc07g051820, Solyc07g065660, Solyc08g008390, Solyc08g023380, Solyc08g061100, Solyc08g082640, Solyc08g082650, Solyc08g082660, Solyc08g082670, Solyc09g031570, Solyc09g055560, Solyc09g072820, Solyc09g089577, Solyc10g038020, Solyc11g005560, Solyc11g050810, Solyc11g056590, Solyc12g014430, Solyc12g015770, Solyc12g056580

Identifier: PWY-1001
Pathway class: Primary Cell Wall; Polysaccharide Biosynthesis; Secondary Cell Wall
Evidence in the reference record: experimental

Summary (from the reference record of this pathway):
Cellulose is present universally in the cell walls of plants. It accounts for about 20% (by weight) of the primary cell walls and about 50% of the secondary cell walls. The primary structure of cellulose is a linear array of D-glucose joined by beta (1,4) glycosyl linkage. The biosynthesis of cellulose is catalyzed by the cellulose synthase enzyme complex which is visualized as rosettes located in the plasma membrane. It is proposed that each rosette is composed of six subunits, and each rosette subunit in turn is composed of 6 cellulose synthases. Each individual cellulose synthase catalyzes the formation of one glucan chain which then associates with neighbor chains of the same rosette to form cellulose microfibrils [PMID 12514238]. In Arabidopsis, at least six cellulose synthase genes were shown to be required in cellulose synthesis. CesA1, CesA3, and CesA6 are involved in cellulose biosynthesis in the primary walls. CesA4, CesA7, and CesA8 are involved in cellulose synthesis in the secondary walls. Mutant and mutant complementation analysis indicate that these isoforms of cellulose synthase are not functionally redundant. UDP-glucose channeled from sucrose degradation is the substrate for cellulose synthesis. It was hypothesized that cellulose synthesis needs a primer. Recent work in cotton has shown that sitosterol-beta-glucose can serve as a primer. UDP-glucose can be used to form sterol cellodextrins from sitosterol-beta-glucose, presumably catalyzed by a cellulose synthase [PMID 11778054]. In addition to cellulose synthase, endo-1,4-beta-glucanase is also required in cellulose biosynthesis. It is possibly involved in trimming off defective glucans from the growing microfibrils, or cleaving off the sitosterol-beta-glucose primer from the growing glucan chains [PMID 11351091].
